Organism: Homo sapiens

Components:
1. IRS4 (Insulin receptor substrate 4, UniProt O14654)
2. ACVR2B (Activin receptor type-2B, UniProt Q13705)
3. MYO3B (Myosin-IIIb, UniProt Q8WXR4)
4. RAB26 (Ras-related protein Rab-26, UniProt Q9ULW5)

hu.MAP: huMAP3_14203.1
Evidence: machine learning method evidence used in automatic assertion (ECO:0008004)

Complex: Predicted complex ACVR2B-IRS4-MYO3B-RAB26
Complex Portal accession: CPX-17475